Organism: Solanum lycopersicum
Source: MapMan bin assignment (MapMan store resource 539)

De novo (3):
- LOC101266709 (GDP-mannose 4,6 dehydratase 1)
- LOC101255354 (GDP-mannose 4,6 dehydratase 1)
- LOC101253202 (putative GDP-L-fucose synthase 2)

Salvage (1):
LOC101258193

MapMan bin: Carbohydrate metabolism > nucleotide sugar biosynthesis > GDP-L-fucose biosynthesis
Identifier: 3.13.2
Parent bin: Carbohydrate metabolism > nucleotide sugar biosynthesis
Child terms with annotated genes: Carbohydrate metabolism > nucleotide sugar biosynthesis > GDP-L-fucose biosynthesis > de novo biosynthesis (3); Carbohydrate metabolism > nucleotide sugar biosynthesis > GDP-L-fucose biosynthesis > salvage biosynthesis (1)
